Organism: Paenibacillus borealis. Proteins placed by automatic annotation (unreviewed entries).

Sub-pathway: L-serine from 3-phospho-D-glycerate
Step 1 of 3: phosphoglycerate dehydrogenase (EC 1.1.1.95); 2-oxoglutarate reductase (EC 1.1.1.399). Genes: PBOR_23470 (A0A089LK79)
  (2R)-3-phosphoglycerate + NAD(+) = 3-phosphooxypyruvate + NADH + H(+) [RHEA:12641]
  (R)-2-hydroxyglutarate + NAD(+) = 2-oxoglutarate + NADH + H(+) [RHEA:49612]
Step 2 of 3: phosphoserine transaminase (EC 2.6.1.52). Genes: serC (PBOR_10705, A0A089MLF0)
  O-phospho-L-serine + 2-oxoglutarate = 3-phosphooxypyruvate + L-glutamate [RHEA:14329]
  4-(phosphooxy)-L-threonine + 2-oxoglutarate = (R)-3-hydroxy-2-oxo-4-phosphooxybutanoate + L-glutamate [RHEA:16573]

Pathway: L-serine biosynthesis (amino-acid biosynthesis) in Paenibacillus borealis.
